One subsystem of ecMitoYeast_batch_w_carriers (mitoYeast-GEM), a genome-scale metabolic model of Saccharomyces cerevisiae S288C: 53 reactions and 21 genes.

1. alpha-glucosidase (arm)
   H2O + maltose => pmet_r_0198  (cytoplasm)
   Genes: MAL32 [YBR299W] or IMA1 [YGR287C] or MAL12 [YGR292W] or IMA3 [YIL172C] or IMA5 [YJL216C] or IMA4 [YJL221C]

2. alpha-glucosidase (No1)
   2.17354e-07 holo_prot_P38158 + pmet_r_0198 => 2 D-glucose  (cytoplasm)
   Genes: MAL32 [YBR299W]

3. hexokinase (D-glucose:ATP) (arm)
   ATP + D-glucose => pmet_r_0534  (cytoplasm)
   Genes: NGK1 [YLR446W] or GLK1 [YCL040W] or HXK1 [YFR053C] or HXK2 [YGL253W]

4. hexokinase (D-glucose:ATP) (No1)
   0.00016633 holo_prot_Q06204 + pmet_r_0534 => ADP + D-glucose 6-phosphate + H+  (cytoplasm)
   Genes: NGK1 [YLR446W]

5. phosphoglucomutase (arm)
   D-glucose 6-phosphate => pmet_r_0888  (cytoplasm)
   Genes: PGM2 [YMR105C] or PGM1 [YKL127W]

6. phosphoglucomutase (No1)
   1.292e-06 holo_prot_P37012 + pmet_r_0888 => D-glucose 1-phosphate  (cytoplasm)
   Genes: PGM2 [YMR105C]

7. UTP-glucose-1-phosphate uridylyltransferase (arm)
   D-glucose 1-phosphate + H+ + UTP => pmet_r_1084  (cytoplasm)
   Genes: YHL012W or UGP1 [YKL035W]

8. UTP-glucose-1-phosphate uridylyltransferase (No1)
   2.9728e-06 holo_prot_P38709 + pmet_r_1084 => diphosphate + UDP-D-glucose  (cytoplasm)
   Genes: YHL012W

9. UDPglucose 4-epimerase (No1)
   UDP-D-glucose + 6.8083e-06 holo_prot_P04397 => UDP-D-galactose  (cytoplasm)
   Genes: GAL10 [YBR019C]

10. UDPglucose 4-epimerase (reversible) (No1)
   UDP-D-galactose + 6.8083e-06 holo_prot_P04397 => UDP-D-glucose  (cytoplasm)
   Genes: GAL10 [YBR019C]

11. UDPglucose--hexose-1-phosphate uridylyltransferase (No1)
   alpha-D-galactose 1-phosphate + UDP-D-glucose + 7.716e-06 holo_prot_P08431 => D-glucose 1-phosphate + UDP-D-galactose  (cytoplasm)
   Genes: GAL7 [YBR018C]

12. phosphoglucomutase (reversible) (arm)
   D-glucose 1-phosphate => pmet_r_0888_REV  (cytoplasm)
   Genes: PGM2 [YMR105C] or PGM1 [YKL127W]

13. phosphoglucomutase (reversible) (No1)
   1.292e-06 holo_prot_P37012 + pmet_r_0888_REV => D-glucose 6-phosphate  (cytoplasm)
   Genes: PGM2 [YMR105C]

14. phosphoglucomutase (reversible) (No2)
   1.292e-06 holo_prot_P33401 + pmet_r_0888_REV => D-glucose 6-phosphate  (cytoplasm)
   Genes: PGM1 [YKL127W]

15. UDPglucose--hexose-1-phosphate uridylyltransferase (reversible) (No1)
   D-glucose 1-phosphate + UDP-D-galactose + 7.716e-06 holo_prot_P08431 => alpha-D-galactose 1-phosphate + UDP-D-glucose  (cytoplasm)
   Genes: GAL7 [YBR018C]

16. galactose-1-phosphate uridylyltransferase (No1)
   alpha-D-galactose 1-phosphate + H+ + UTP + 7.716e-06 holo_prot_P08431 => diphosphate + UDP-D-galactose  (cytoplasm)
   Genes: GAL7 [YBR018C]

17. UTP-glucose-1-phosphate uridylyltransferase (reversible) (arm)
   diphosphate + UDP-D-glucose => pmet_r_1084_REV  (cytoplasm)
   Genes: YHL012W or UGP1 [YKL035W]

18. UTP-glucose-1-phosphate uridylyltransferase (reversible) (No1)
   4.3745e-05 holo_prot_P38709 + pmet_r_1084_REV => D-glucose 1-phosphate + H+ + UTP  (cytoplasm)
   Genes: YHL012W

19. UTP-glucose-1-phosphate uridylyltransferase (reversible) (No2)
   1.0288e-05 holo_prot_P32861 + pmet_r_1084_REV => D-glucose 1-phosphate + H+ + UTP  (cytoplasm)
   Genes: UGP1 [YKL035W]

20. UTP-glucose-1-phosphate uridylyltransferase (No2)
   1.0288e-05 holo_prot_P32861 + pmet_r_1084 => diphosphate + UDP-D-glucose  (cytoplasm)
   Genes: UGP1 [YKL035W]

21. phosphoglucomutase (No2)
   1.292e-06 holo_prot_P33401 + pmet_r_0888 => D-glucose 1-phosphate  (cytoplasm)
   Genes: PGM1 [YKL127W]

22. hexokinase (D-glucose:ATP) (No2)
   1.0138e-06 holo_prot_P17709 + pmet_r_0534 => ADP + D-glucose 6-phosphate + H+  (cytoplasm)
   Genes: GLK1 [YCL040W]

23. hexokinase (D-glucose:ATP) (No3)
   1.0138e-06 holo_prot_P04806 + pmet_r_0534 => ADP + D-glucose 6-phosphate + H+  (cytoplasm)
   Genes: HXK1 [YFR053C]

24. hexokinase (D-glucose:ATP) (No4)
   2.1924e-06 holo_prot_P04807 + pmet_r_0534 => ADP + D-glucose 6-phosphate + H+  (cytoplasm)
   Genes: HXK2 [YGL253W]

25. alpha-glucosidase (No2)
   2.17354e-07 holo_prot_P53051 + pmet_r_0198 => 2 D-glucose  (cytoplasm)
   Genes: IMA1 [YGR287C]

26. alpha-glucosidase (No3)
   2.17354e-07 holo_prot_P53341 + pmet_r_0198 => 2 D-glucose  (cytoplasm)
   Genes: MAL12 [YGR292W]

27. alpha-glucosidase (No4)
   2.17354e-07 holo_prot_P0CW40 + pmet_r_0198 => 2 D-glucose  (cytoplasm)
   Genes: IMA3 [YIL172C]

28. alpha-glucosidase (No5)
   2.17354e-07 holo_prot_P40884 + pmet_r_0198 => 2 D-glucose  (cytoplasm)
   Genes: IMA5 [YJL216C]

29. alpha-glucosidase (No6)
   2.17354e-07 holo_prot_P0CW41 + pmet_r_0198 => 2 D-glucose  (cytoplasm)
   Genes: IMA4 [YJL221C]

30. galactokinase (No1)
   ATP + D-galactose + 1.2456e-05 holo_prot_P04385 => ADP + alpha-D-galactose 1-phosphate + H+  (cytoplasm)
   Genes: GAL1 [YBR020W]

31. hexokinase (D-fructose:ATP) (arm)
   ATP + D-fructose => pmet_r_0533  (cytoplasm)
   Genes: NGK1 [YLR446W] or HXK1 [YFR053C] or HXK2 [YGL253W]

32. hexokinase (D-fructose:ATP) (No1)
   4.4587e-06 holo_prot_Q06204 + pmet_r_0533 => ADP + D-fructose 6-phosphate + H+  (cytoplasm)
   Genes: NGK1 [YLR446W]

33. phosphofructokinase (arm)
   ATP + D-fructose 6-phosphate => pmet_r_0886  (cytoplasm)
   Genes: PFK2 [YMR205C] or (PFK1 [YGR240C] and PFK2 [YMR205C])

34. phosphofructokinase (No1)
   7.7809e-07 holo_prot_P16862 + pmet_r_0886 => ADP + D-fructose 1,6-bisphosphate + H+  (cytoplasm)
   Genes: PFK2 [YMR205C]

35. phosphofructokinase (No2)
   4.3268e-07 holo_prot_P16861 + 4.3268e-07 holo_prot_P16862 + pmet_r_0886 => ADP + D-fructose 1,6-bisphosphate + H+  (cytoplasm)
   Genes: PFK1 [YGR240C] and PFK2 [YMR205C]

36. hexokinase (D-fructose:ATP) (No2)
   1.0138e-06 holo_prot_P04806 + pmet_r_0533 => ADP + D-fructose 6-phosphate + H+  (cytoplasm)
   Genes: HXK1 [YFR053C]

37. hexokinase (D-fructose:ATP) (No3)
   2.1924e-06 holo_prot_P04807 + pmet_r_0533 => ADP + D-fructose 6-phosphate + H+  (cytoplasm)
   Genes: HXK2 [YGL253W]

38. hexokinase (D-mannose:ATP) (arm)
   ATP + D-mannose => pmet_r_0535  (cytoplasm)
   Genes: NGK1 [YLR446W] or HXK1 [YFR053C] or HXK2 [YGL253W]

39. hexokinase (D-mannose:ATP) (No1)
   4.4587e-06 holo_prot_Q06204 + pmet_r_0535 => ADP + D-mannose 6-phosphate + H+  (cytoplasm)
   Genes: NGK1 [YLR446W]

40. hexokinase (D-mannose:ATP) (No2)
   1.0138e-06 holo_prot_P04806 + pmet_r_0535 => ADP + D-mannose 6-phosphate + H+  (cytoplasm)
   Genes: HXK1 [YFR053C]

41. hexokinase (D-mannose:ATP) (No3)
   2.1924e-06 holo_prot_P04807 + pmet_r_0535 => ADP + D-mannose 6-phosphate + H+  (cytoplasm)
   Genes: HXK2 [YGL253W]

42. phosphofructokinase (s7p) (arm)
   ATP + sedoheptulose 7-phosphate => pmet_r_0887  (cytoplasm)
   Genes: PFK2 [YMR205C] or (PFK1 [YGR240C] and PFK2 [YMR205C])

43. phosphofructokinase (s7p) (No1)
   7.7809e-07 holo_prot_P16862 + pmet_r_0887 => ADP + H+ + sedoheptulose 1,7-bisphosphate  (cytoplasm)
   Genes: PFK2 [YMR205C]

44. phosphofructokinase (s7p) (No2)
   4.3268e-07 holo_prot_P16861 + 4.3268e-07 holo_prot_P16862 + pmet_r_0887 => ADP + H+ + sedoheptulose 1,7-bisphosphate  (cytoplasm)
   Genes: PFK1 [YGR240C] and PFK2 [YMR205C]

45. sucrose hydrolyzing enxyme (No1)
   H2O [extracellular] + sucrose [extracellular] + 8.0985e-08 holo_prot_P00724 [cytoplasm] => D-fructose [extracellular] + D-glucose [extracellular]
   Genes: SUC2 [YIL162W]

46. phosphopentomutase (arm)
   alpha-D-ribose 1-phosphate(2-) => pmet_r_0907  (cytoplasm)
   Genes: PGM1 [YKL127W] or PGM2 [YMR105C] or PRM15 [YMR278W]

47. phosphopentomutase (No1)
   1.292e-06 holo_prot_P33401 + pmet_r_0907 => ribose-5-phosphate  (cytoplasm)
   Genes: PGM1 [YKL127W]

48. phosphopentomutase (reversible) (arm)
   ribose-5-phosphate => pmet_r_0907_REV  (cytoplasm)
   Genes: PGM1 [YKL127W] or PGM2 [YMR105C] or PRM15 [YMR278W]

49. phosphopentomutase (reversible) (No1)
   1.292e-06 holo_prot_P33401 + pmet_r_0907_REV => alpha-D-ribose 1-phosphate(2-)  (cytoplasm)
   Genes: PGM1 [YKL127W]

50. phosphopentomutase (reversible) (No2)
   1.292e-06 holo_prot_P37012 + pmet_r_0907_REV => alpha-D-ribose 1-phosphate(2-)  (cytoplasm)
   Genes: PGM2 [YMR105C]

51. phosphopentomutase (reversible) (No3)
   1.6057e-06 holo_prot_Q03262 + pmet_r_0907_REV => alpha-D-ribose 1-phosphate(2-)  (cytoplasm)
   Genes: PRM15 [YMR278W]

52. phosphopentomutase (No2)
   1.292e-06 holo_prot_P37012 + pmet_r_0907 => ribose-5-phosphate  (cytoplasm)
   Genes: PGM2 [YMR105C]

53. phosphopentomutase (No3)
   1.6057e-06 holo_prot_Q03262 + pmet_r_0907 => ribose-5-phosphate  (cytoplasm)
   Genes: PRM15 [YMR278W]

Subsystem: Galactose metabolism